Phenylacetate degradation in Burkholderia lata

Class: Aromatic compound metabolism. Proteins placed by automatic annotation (unreviewed entries).

Member: phenylacetate--CoA ligase (EC 6.2.1.30). Genes: Bcep18194_B1318 (Q397C9), Bcep18194_A3626 (Q39JY9)
  2-phenylacetate + ATP + CoA = phenylacetyl-CoA + AMP + diphosphate [RHEA:20956]
